A KEGG organism pathway
Organism: Paracoccus homiensis (Prokaryotes > Bacteria > Alphaproteobacteria > Paracoccus)
The steps and any description are KEGG's general ones. This genome's genes are matched to them by orthology.
Only part of this genome's gene assignments is listed here.

Genes
dnaK (ACLISE_11920): molecular chaperone DnaK [K04043]
groL (ACLISE_07515): chaperonin GroEL [K04077; EC 5.6.1.7]
ACLISE_05870: gamma-glutamylcyclotransferase [K07232; EC 4.3.2.7]

This pathway is Integrated stress response (ISR) signaling pathway - Paracoccus homiensis.
KEGG pathway phoi04156
Class: Cellular Processes > Cell growth and death
